C4 photosynthetic carbon assimilation cycle, NADP-ME type

Organism: Zea mays CML52
Source: MaizeGDB_E2P2_CML52 E2P2 pathway table (computationally predicted pathway/genome database)
The source copy stores no step order; order and directions below are inferred from shared metabolites.

Identifier: PWY-241
Synonyms: PCA cycle; C4 photosynthesis
Pathway class: Photosynthesis
Expected taxonomic range: Embryophyta
Evidence in the reference record: computational

Summary (from the reference record of this pathway):
RUBISCO (ribulose bisphosphate carboxylase/oxygenase) has both carboxylase (photosynthetic CO2 fixation) and oxygenase (photorespiration) activity. The carboxylase activity requires high CO2/O2 ratio to fix CO2, whereas the oxygenase activity acts at a decreased CO2/O2 ratio. At the time of RUBISCO's first evolution, atmospheric CO2 concentration was very high and favored carboxylase activity. However, later in evolution, atmospheric O2 began to rise and RUBISCO oxygenase activity increased while carboxylase activity decreased. At current CO2 levels, photorespiration can reduce photosynthesis by more than 40%. C4 plants have evolved to response to lowered CO2 level. The C4 photosynthetic carbon assimilation cycle transports CO2 from mesophyll cells to bundle sheath cells via C4 acids and generates a much higher concentration of CO2 in the bundle sheath cells. The result is a suppression of photorespiration and the maximization of photosynthesis. There are three variations of the C4 photosynthetic carbon assimilation cycle. Here the presented one is the so-called NADP-ME (NADP-malic enzyme) variant, found in major C4 crops such as maize, sorghum, and sugar cane.

Steps:
1. pyruvate + phosphate + ATP <=> H+ + phosphoenolpyruvate + AMP + diphosphate (EC 2.7.9.1; PYRUVATEORTHOPHOSPHATE-DIKINASE-RXN)
   enzyme: pyruvate, phosphate dikinase, encoded by Zm00019ab275920, Zm00019ab275930, Zm00019ab337470
   follows step 4
2. phosphoenolpyruvate + hydrogen carbonate => phosphate + oxaloacetate (EC 4.1.1.31; PEPCARBOX-RXN)
   enzyme: phosphoenolpyruvate carboxylase, encoded by Zm00019ab045320, Zm00019ab122180, Zm00019ab194540, Zm00019ab228440, Zm00019ab292490, Zm00019ab297630, Zm00019ab312950, Zm00019ab358130, Zm00019ab370720, Zm00019ab441610
3. H+ + NADPH + oxaloacetate <=> (S)-malate + NADP+ (EC 1.1.1.82; MALATE-DEHYDROGENASE-NADP+-RXN)
   enzyme: malate dehydrogenase (NADP(+)), encoded by Zm00019ab038200
4. (S)-malate + NADP+ => pyruvate + CO2 + NADPH (EC 1.1.1.40; MALIC-NADP-RXN)
   enzyme: malate dehydrogenase (oxaloacetate-decarboxylating) (NADP(+)), encoded by Zm00019ab000880, Zm00019ab000920, Zm00019ab011140, Zm00019ab018690, Zm00019ab032770, Zm00019ab038200, Zm00019ab086840, Zm00019ab117570, Zm00019ab145750, Zm00019ab210460, Zm00019ab271710, Zm00019ab274080, Zm00019ab274090, Zm00019ab296720, Zm00019ab337690, Zm00019ab358630, Zm00019ab435520
5. hydrogen carbonate + H+ <=> CO2 + H2O (EC 4.2.1.1; RXN0-5224)
   enzyme: carbonic anhydrase, encoded by Zm00019ab037140, Zm00019ab037150, Zm00019ab081210, Zm00019ab089860, Zm00019ab097460, Zm00019ab098100, Zm00019ab149500, Zm00019ab149510, Zm00019ab166440, Zm00019ab187010, Zm00019ab255790, Zm00019ab303630, Zm00019ab375170, Zm00019ab424340, Zm00019ab437560

Genes (45): Zm00019ab275920, Zm00019ab275930, Zm00019ab337470, Zm00019ab045320, Zm00019ab122180, Zm00019ab194540, Zm00019ab228440, Zm00019ab292490, Zm00019ab297630, Zm00019ab312950, Zm00019ab358130, Zm00019ab370720, Zm00019ab441610, Zm00019ab038200, Zm00019ab000880, Zm00019ab000920, Zm00019ab011140, Zm00019ab018690, Zm00019ab032770, Zm00019ab086840, Zm00019ab117570, Zm00019ab145750, Zm00019ab210460, Zm00019ab271710, Zm00019ab274080, Zm00019ab274090, Zm00019ab296720, Zm00019ab337690, Zm00019ab358630, Zm00019ab435520, Zm00019ab037140, Zm00019ab037150, Zm00019ab081210, Zm00019ab089860, Zm00019ab097460, Zm00019ab098100, Zm00019ab149500, Zm00019ab149510, Zm00019ab166440, Zm00019ab187010, Zm00019ab255790, Zm00019ab303630, Zm00019ab375170, Zm00019ab424340, Zm00019ab437560
